Pathway: Fatty acid biosynthesis - Borrelia afzelii (FLI)
KEGG pathway baf00061
Organism: Borrelia afzelii (FLI) (Prokaryotes > Bacteria > Spirochaetota > Borreliella)
Derived from the reference map by orthology, which does not show that the pathway is active here.
Class: Metabolism > Lipid metabolism

Reactions:
Hexadecanoic acid => Palmitoyl-CoA. ATP + Hexadecanoic acid + CoA <=> AMP + Palmitoyl-CoA + Diphosphate (R01280, EC 6.2.1.3). Catalysed by long-chain-fatty-acid---CoA ligase: BAPKO_0139, BAPKO_0624.
Long-chain fatty acid => Long-chain acyl-CoA. ATP + Long-chain fatty acid + CoA <=> AMP + Diphosphate + Long-chain acyl-CoA (R00390, EC 6.2.1.3). Catalysed by long-chain-fatty-acid---CoA ligase: BAPKO_0139, BAPKO_0624.

Other genes on the map:
BAPKO_0747: acyl carrier protein [K02078]

Compounds on the reference map, across all species:
Acetyl-CoA; Malonyl-CoA; Palmitoyl-CoA; Acyl-[acyl-carrier protein]; Acyl-carrier protein; Hexadecanoic acid; Malonate; Long-chain fatty acid; 3-Oxoacyl-[acyl-carrier protein]; trans-2,3-Dehydroacyl-[acyl-carrier protein]; (9Z)-Octadecenoic acid; Oleoyl-[acyl-carrier protein]; Malonyl-[acyl-carrier protein]; (3R)-3-Hydroxyacyl-[acyl-carrier protein]; Octadecanoic acid; Decanoic acid; Dodecanoic acid; Long-chain acyl-CoA; Acetyl-[acyl-carrier protein]; Octadecanoyl-[acyl-carrier protein]; cis-Dec-3-enoyl-[acp]; But-2-enoyl-[acyl-carrier protein]; (3R)-3-Hydroxybutanoyl-[acyl-carrier protein]; (3R)-3-Hydroxydecanoyl-[acyl-carrier protein]; (3R)-3-Hydroxyoctanoyl-[acyl-carrier protein]; (3R)-3-Hydroxypalmitoyl-[acyl-carrier protein]; (3R)-3-Hydroxytetradecanoyl-[acyl-carrier protein]; Dodecanoyl-[acyl-carrier protein]; Acetoacetyl-[acp]; Butyryl-[acp]; 3-Oxohexanoyl-[acp]; (3R)-3-Hydroxyhexanoyl-[acyl-carrier protein]; trans-Hex-2-enoyl-[acp]; Hexanoyl-[acp]; 3-Oxooctanoyl-[acp]; trans-Oct-2-enoyl-[acp]; Octanoyl-[acp]; 3-Oxodecanoyl-[acp]; trans-Dec-2-enoyl-[acp]; Decanoyl-[acp]; 3-Oxododecanoyl-[acp]; (3R)-3-Hydroxydodecanoyl-[acyl-carrier protein]; trans-Dodec-2-enoyl-[acp]; 3-Oxotetradecanoyl-[acp]; trans-Tetradec-2-enoyl-[acp]; Tetradecanoyl-[acp]; 3-Oxohexadecanoyl-[acp]; trans-Hexadec-2-enoyl-[acp]; Hexadecanoyl-[acp]; Octanoic acid; Tetradecanoic acid; (9Z)-Hexadecenoic acid; 3-Oxostearoyl-[acp]; (3R)-3-Hydroxyoctadecanoyl-[acyl-carrier protein]; (2E)-Octadecenoyl-[acp]; Hexadecenoyl-[acyl-carrier protein]; Long-chain acyl-[acyl-carrier protein]; n-7 Unsaturated acyl-[acyl-carrier protein]

Modules complete in this genome:
beta-Oxidation, acyl-CoA synthesis (M00086)

Related pathways:
Fatty acid degradation; Glycerolipid metabolism; Glycerophospholipid metabolism; Pyruvate metabolism
